Organism: Rhodoferax aquaticus. Proteins placed by automatic annotation (unreviewed entries).

Sub-pathway: heme O from protoheme
Step 1 of 1: heme o synthase (EC 2.5.1.141). Genes: ctaB (EXZ61_16650, A0A515ESR1)
  heme b + (2E,6E)-farnesyl diphosphate + H2O = Fe(II)-heme o + diphosphate [RHEA:28070]

Pathway: heme O biosynthesis (porphyrin-containing compound metabolism) in Rhodoferax aquaticus.
